MapMan bin: Enzyme classification > EC_5 isomerases > EC_5.3 intramolecular oxidoreductase
Species: Saccharum spontaneum
Database: MapMan bin assignment (PLAZA 5.0)
Identifier: 50.5.3
Parent bin: Enzyme classification > EC_5 isomerases

Genes assigned to this bin (12):
- Sspon.01G0029210-1P
- Sspon.02G0046580-1C
- Sspon.02G0046580-1P
- Sspon.02G0046580-2D
- Sspon.03G0002980-1A
- Sspon.03G0020430-2B
- Sspon.04G0021200-1P
- Sspon.05G0011060-2D
- Sspon.05G0017460-2B
- Sspon.05G0017460-3C
- Sspon.05G0028980-1B
- Sspon.05G0039340-1D
